Ether lipid metabolism - Moraxella cuniculi
KEGG pathway mcun00565
Organism: Moraxella cuniculi (Prokaryotes > Bacteria > other Gammaproteobacteria > Moraxella)
Genes are placed on KEGG's reference pathway by orthology. The organism may not use every step.
Class: Metabolism > Lipid metabolism

Reactions:
* O-1-Alk-1-enyl-2-acyl-sn-glycero-3-phosphoethanolamine => 1-(1-Alkenyl)-sn-glycero-3-phosphoethanolamine. O-1-Alk-1-enyl-2-acyl-sn-glycero-3-phosphoethanolamine + H2O <=> 1-(1-Alkenyl)-sn-glycero-3-phosphoethanolamine + Carboxylate (R07379, EC 3.1.1.4). Catalysed by phospholipase A1/A2: NCTC10297_00997.
* 1-Radyl-2-acyl-sn-glycero-3-phosphocholine => 1-Organyl-2-lyso-sn-glycero-3-phosphocholine. 1-Radyl-2-acyl-sn-glycero-3-phosphocholine + H2O <=> 1-Organyl-2-lyso-sn-glycero-3-phosphocholine + Carboxylate (R07387, EC 3.1.1.4). Catalysed by phospholipase A1/A2: NCTC10297_00997.
